# TUBA1B
Organism: Homo sapiens

Predicted complexes listed under this subunit:
- TUBA1B, TUBA1C [hu.MAP3]
- TUBA1B, TUBA3E, TCP11L2 [hu.MAP2]
- TUBA3D, LGALS7, TUBA1B, SLC60A2, TCP11L2 [hu.MAP2]
- TUBA1B, TUBB2A, RCN1, LTV1, TUBB2B [Havugimana2012]
- TUBAL3, TXNDC9, TUBA3D, CHRM3, TUBA1B, SLC60A2, TUBA3E, TCP11L2, NOCT [hu.MAP2]